Model specific in Yarrowia lipolytica CLIB122
Subsystem of eciYali_batch (ecModels, model), a genome-scale metabolic model of Yarrowia lipolytica CLIB122. It holds 20 reactions.

1. protein pseudoreaction (xAMINOACID)
   0.387975 L-alanine + 0.228986 L-arginine + 0.258984 L-asparagine + 0.258984 L-aspartate + 0.046997 L-cysteine + 0.31598 L-glutamate + 0.31598 L-glutamine + 0.282982 L-glycine + 0.147991 L-histidine + 0.209987 L-isoleucine + 0.420973 L-leucine + 0.333979 L-lysine + 0.147991 L-methionine + 0.228986 L-phenylalanine + 0.224986 L-proline + 0.268983 L-serine + 0.291982 L-threonine + 0.046997 L-tryptophan + 0.147991 L-tyrosine + 0.291982 L-valine -> protein  (cytoplasm)
   Note: Modeling reaction

2. Biomass production (xBIOMASS)
   86.7881 ATP + protein + lipids + carbohydrate + RNA + DNA -> 86.7881 ADP + 86.7881 phosphate + biomass  (cytoplasm)
   Note: Modeling reaction

3. Non-growth associated maintenance (NGAM) (xMAINTENANCE)
   ATP -> ADP + phosphate  (cytoplasm)
   Note: Modeling reaction

4. lipids pseudoreaction (xLIPID)
   21.176 ergosterol [cytoplasm] + 0.1 ergosteryl palmitoleate [lipid particle] + 0.305 ergosteryl oleate [lipid particle] + 1.967 phosphatidyl-L-serine [endoplasmic reticulum membrane] + 12.51 triglyceride [lipid particle] + 3.152 fatty acid [lipid particle] + 3.6 1-phosphatidyl-1D-myo-inositol [endoplasmic reticulum membrane] + 0.842 cardiolipin [mitochondrial membrane] + 3.399 phosphatidate [lipid particle] + 10.101 phosphatidylethanolamine [lipid particle] + 14.24 phosphatidylcholine [lipid particle] -> 1000 lipids [cytoplasm]
   Note: Modeling reaction

5. Acyl-CoAs pool (xPOOL_AC_EM)
   0.003 lauroyl-CoA + 0.002 myristoyl-CoA + 0.19 palmitoyl-CoA + 0.042 stearoyl-CoA + 0.515 oleoyl-CoA + 0.199 linoleoyl-CoA -> 0.951 acyl-CoA  (endoplasmic reticulum membrane)
   Note: Modeling reaction

6. Acyl-CoAs pool (reversible) (xPOOL_AC_EM_REV)
   0.951 acyl-CoA -> 0.003 lauroyl-CoA + 0.002 myristoyl-CoA + 0.19 palmitoyl-CoA + 0.042 stearoyl-CoA + 0.515 oleoyl-CoA + 0.199 linoleoyl-CoA  (endoplasmic reticulum membrane)
   Note: Modeling reaction

7. Acyl-CoAs pool (xPOOL_AC_LP)
   0.003 lauroyl-CoA + 0.002 myristoyl-CoA + 0.19 palmitoyl-CoA + 0.042 stearoyl-CoA + 0.515 oleoyl-CoA + 0.199 linoleoyl-CoA -> 0.951 acyl-CoA  (lipid particle)
   Note: Modeling reaction

8. Acyl-CoAs pool (reversible) (xPOOL_AC_LP_REV)
   0.951 acyl-CoA -> 0.003 lauroyl-CoA + 0.002 myristoyl-CoA + 0.19 palmitoyl-CoA + 0.042 stearoyl-CoA + 0.515 oleoyl-CoA + 0.199 linoleoyl-CoA  (lipid particle)
   Note: Modeling reaction

9. Acyl-CoAs pool (xPOOL_AC_MM)
   0.515 oleoyl-CoA + 0.199 linoleoyl-CoA + 0.003 lauroyl-CoA + 0.002 myristoyl-CoA + 0.19 palmitoyl-CoA + 0.042 stearoyl-CoA -> 0.951 acyl-CoA  (mitochondrial membrane)
   Note: Modeling reaction

10. Acyl-CoAs pool (reversible) (xPOOL_AC_MM_REV)
   0.951 acyl-CoA -> 0.515 oleoyl-CoA + 0.199 linoleoyl-CoA + 0.003 lauroyl-CoA + 0.002 myristoyl-CoA + 0.19 palmitoyl-CoA + 0.042 stearoyl-CoA  (mitochondrial membrane)
   Note: Modeling reaction

11. Fatty acids pool (xPOOL_FA_EM)
   0.003 laurate + 0.002 myristate + 0.19 palmitate + 0.042 stearate + 0.515 oleate + 0.199 linoleate -> 0.951 fatty acid  (endoplasmic reticulum membrane)
   Note: Modeling reaction

12. Fatty acids pool (reversible) (xPOOL_FA_EM_REV)
   0.951 fatty acid -> 0.003 laurate + 0.002 myristate + 0.19 palmitate + 0.042 stearate + 0.515 oleate + 0.199 linoleate  (endoplasmic reticulum membrane)
   Note: Modeling reaction

13. Fatty acids pool (xPOOL_FA_EN)
   0.515 oleate + 0.19 palmitate + 0.042 stearate + 0.003 laurate + 0.002 myristate + 0.199 linoleate -> 0.951 fatty acid  (cell envelope)
   Note: Modeling reaction

14. Fatty acids pool (reversible) (xPOOL_FA_EN_REV)
   0.951 fatty acid -> 0.515 oleate + 0.19 palmitate + 0.042 stearate + 0.003 laurate + 0.002 myristate + 0.199 linoleate  (cell envelope)
   Note: Modeling reaction

15. Fatty acids pool (xPOOL_FA_LP)
   0.003 laurate + 0.002 myristate + 0.19 palmitate + 0.042 stearate + 0.515 oleate + 0.199 linoleate -> 0.951 fatty acid  (lipid particle)
   Note: Modeling reaction

16. Fatty acids pool (reversible) (xPOOL_FA_LP_REV)
   0.951 fatty acid -> 0.003 laurate + 0.002 myristate + 0.19 palmitate + 0.042 stearate + 0.515 oleate + 0.199 linoleate  (lipid particle)
   Note: Modeling reaction

17. Fatty acids pool (xPOOL_FA_MI)
   0.003 laurate + 0.002 myristate + 0.19 palmitate + 0.042 stearate + 0.515 oleate + 0.199 linoleate -> 0.951 fatty acid  (mitochondrion)
   Note: Modeling reaction

18. Fatty acids pool (reversible) (xPOOL_FA_MI_REV)
   0.951 fatty acid -> 0.003 laurate + 0.002 myristate + 0.19 palmitate + 0.042 stearate + 0.515 oleate + 0.199 linoleate  (mitochondrion)
   Note: Modeling reaction

19. Fatty acids pool (xPOOL_FA_MM)
   0.19 palmitate + 0.042 stearate + 0.003 laurate + 0.002 myristate + 0.515 oleate + 0.199 linoleate -> 0.951 fatty acid  (mitochondrial membrane)
   Note: Modeling reaction

20. Fatty acids pool (reversible) (xPOOL_FA_MM_REV)
   0.951 fatty acid -> 0.19 palmitate + 0.042 stearate + 0.003 laurate + 0.002 myristate + 0.515 oleate + 0.199 linoleate  (mitochondrial membrane)
   Note: Modeling reaction